A KEGG organism pathway
Organism: Aeromonas mytilicola subsp. aquatica (Prokaryotes > Bacteria > other Gammaproteobacteria > Aeromonas)
Derived from the reference map by orthology, which does not show that the pathway is active here.
Only part of this genome's gene assignments is listed here.

[Reactions]
  Palmitoyl-CoA => Hexadecanoic acid. Palmitoyl-CoA + H2O <=> CoA + Hexadecanoic acid (R01274, EC 3.1.2.20, 3.1.2.-). Catalysed by acyl-CoA thioesterase II: tesB (ACFWHB_06965); acyl-CoA thioesterase: yciA (ACFWHB_14455).

This pathway is Biosynthesis of unsaturated fatty acids - Aeromonas mytilicola subsp. aquatica.
KEGG pathway amyq01040
Class: Metabolism > Lipid metabolism
